23S rRNA modification in Candidatus Nanosynbacter lyticus TM7x

Genome GCF_000803625.1 (Other_Bacteria); 2 of 12 orthologous groups present.

- RlmH, 23S rRNA pseudoU1915 N3-methylase RlmH (COG1576; EC 2.1.1.177): TM7x_RS00115 (WP_039326719.1, 150 aa)
  pseudouridine(1915) in 23S rRNA + S-adenosyl-L-methionine = N(3)-methylpseudouridine(1915) in 23S rRNA + S-adenosyl-L-homocysteine + H(+)
- RluA, 23S rRNA- or tRNA-specific pseudouridine synthase RluA (COG0564; EC 5.4.99.28;EC 5.4.99.29): TM7x_RS01745 (WP_052198818.1, 381 aa)
  uridine(32) in tRNA = pseudouridine(32) in tRNA; uridine(746) in 23S rRNA = pseudouridine(746) in 23S rRNA
Not found in this genome: RlmE (COG0293), RlmF (COG3129), RlmJ (COG2961), RlmK (COG1092), RlmL (COG0116), RlmM (COG2933), RlmN (COG0820), RlhA (COG0826), MrnC (COG1939), YhaM (COG3481)
